Organism: Zea mays
Source: MaizeCyc Gramene table (computationally predicted pathway/genome database)

Reactions in order:
1. L-glutamate + H+ => 4-aminobutanoate + CO2 (EC 4.1.1.15)
   enzyme: Glutamate decarboxylase, encoded by GBWI-78725, GBWI-85625, GBWI-87257, GBWI-53640
   enzyme: glutamate decarboxylase, encoded by GBWI-78720

Genes (5): GBWI-78725, GBWI-78720, GBWI-85625, GBWI-87257, GBWI-53640

This is the pathway glutamate dependent acid resistance

Identifier: PWY0-1305
Synonyms: glutamate dependent acid resistance; L-glutamate degradation IX (via 4-aminobutyrate)
Pathway class: Acid Resistance; L-glutamate Degradation
Evidence in the reference record: experimental
